KBase model GCF_000585495.1, a genome-scale metabolic model of Thermococcus nautili: subsystems with one or two reactions
The model file names no subsystems; reactions are grouped by the subsystem or pathway that their identifiers have in BiGG, VMH, KEGG or MetaCyc, so a group may be only a fragment of its pathway.

Phenylalanine metabolism
- H2O + H+ + 2-Phenylacetamide <=> NH3 + PACT in the cytosol. 2-phenylacetamide amidohydrolase (EC 3.5.1.4), encoded by BD01_RS09665 and BD01_RS05295.
- 2-Oxoglutarate + L-Phenylalanine <=> L-Glutamate + Phenylpyruvate in the cytosol. L-Phenylalanine:2-oxoglutarate aminotransferase (EC 2.6.1.1, 2.6.1.5, 2.6.1.57), encoded by BD01_RS08340.

Alternate Carbon Metabolism
- H2O + LACT <=> D-Glucose + Galactose in the cytosol. Lactose galactohydrolase (EC 3.2.1.108, 3.2.1.23), encoded by bgaS and glmA.

(aminomethyl)phosphonate degradation
- H2O + PPi => 2 Phosphate + H+ in the cytosol. diphosphate phosphohydrolase (EC 3.6.1.1), encoded by BD01_RS07240.

Transport, extracellular
- L-Proline [extracellular space] + Na+ [extracellular space] <=> L-Proline [cytosol] + Na+ [cytosol]. Na+/Proline-L symporter, encoded by BD01_RS08215.
- Ca2+ [extracellular space] + H+ [cytosol] => Ca2+ [cytosol] + H+ [extracellular space]. calcium transport in/out via proton antiporter (EC 2.A.19.-.-), no gene assigned.

Cysteine Metabolism
- H2S2O3 + O-Acetyl-L-serine + trdrd => Acetate + H+ + Sulfite + L-Cysteine + trdox in the cytosol. O3-acetyl-L-serine:thiosulfate 2-amino-2-carboxyethyltransferase (reducing, L-cysteine-forming) (EC 2.5.1.47, 2.5.1.49), encoded by BD01_RS05035.

Transport, Vacuolar
- H2O [cytosol] => H2O [extracellular space]. H2Ot5, no gene assigned.
- L-Glutamate [extracellular space] + H+ [extracellular space] <=> L-Glutamate [cytosol] + H+ [cytosol]. GLUt2, encoded by BD01_RS04035.

Purine and Pyrimidine Biosynthesis
- S-Dihydroorotate + Menaquinone 8 => Orotate + Menaquinol 8 in the cytosol. dihydroorotic acid (menaquinone-8) (EC 1.3.3.1), encoded by BD01_RS06795 and BD01_RS09530 and BD01_RS07470.

Peptidoglycan Metabolism
- ATP + NH3 + Undecaprenyl-diphospho-N-acetylmuramoyl-(N-acetylglucosamine)-L-alanyl-D-glutamyl-L-lysyl-D-alanyl-D-alanine => ADP + Phosphate + H+ + Undecaprenyl-diphospho-N-acetylmuramoyl-(N-acetylglucosamine)-L-alanyl-D-glutaminyl-L-lysyl-D-alanyl-D-alanine in the cytosol. Undecaprenyl-diphospho-N-acetylmuramoyl-(N-acetylglucosamine)- (EC 6.3.1.2), encoded by glnA.

Starch and sucrose metabolism
- H2O + CELB => 2 beta-D-Glucose in the cytosol. cellobiose glucohydrolase (EC 3.2.1.21), encoded by bgaS.
- H2O + CELB => 2 D-Glucose in the cytosol. cellobiose glucohydrolase (EC 3.2.1.21, 3.2.1.74), encoded by bgaS.

Synthesis and degradation of ketone bodies
- H2O + Acetyl-CoA + Acetoacetyl-CoA => CoA + H+ + HMG-CoA in the cytosol. acetyl-CoA:acetoacetyl-CoA C-acetyltransferase (thioester-hydrolysing, carboxymethyl-forming) (EC 2.3.3.10, 4.1.3.5), encoded by BD01_RS08320.

Pentose and glucuronate interconversions
- UTP + Glucose-1-phosphate <=> PPi + UDP-glucose in the cytosol. UTP:alpha-D-glucose-1-phosphate uridylyltransferase (EC 2.7.7.9), encoded by galU and galU.

Lipoic acid metabolism
- ATP + Lipoate <=> PPi + Lipoyl-AMP in the cytosol. ATP:lipoate adenylyltransferase (EC 2.7.7.63), encoded by lplA.

superpathway of chorismate metabolism
- H2O + GTP => Formate + H+ + 7,8-Dihydroneopterin 3'-triphosphate in the cytosol. GTP 7,8-8,9-dihydrolase (EC 3.5.4.16), encoded by BD01_RS04515.
- 1-4-Dihydroxy-2-naphthoate + Farnesylfarnesylgeraniol => CO2 + PPi + 2-Demethylmenaquinol 8 in the cytosol. 1,4-dihydroxy-2-naphthoate octaprenyltransferase (EC 2.5.1.74), no gene assigned.

Lysine degradation
- 2-Oxo-6-aminocaproate => H2O + H+ + delta1-Piperideine-2-carboxylate in the cytosol. 6-Amino-2-oxohexanoate cyclation, no gene assigned.
- H2O + NAD + Saccharopine <=> NADH + L-Glutamate + H+ + 2-Aminoadipate 6-semialdehyde in the cytosol. N6-(L-1,3-Dicarboxypropyl)-L-lysine:NAD+ oxidoreductase (EC 1.5.1.9), encoded by BD01_RS01325.

Galactose metabolism
- UDP-glucose <=> UDP-galactose in the cytosol. UDPglucose 4-epimerase (EC 5.1.3.2), encoded by BD01_RS03960.

Oxidoreduction of electron transfer metabolites
- NADH [cytosol] + 4.5 H+ [cytosol] + Ubiquinone-8 [cytosol] <=> NAD [cytosol] + 3.5 H+ [extracellular space] + Ubiquinol-8 [cytosol]. NADH dehydrogenase (ubiquinone-8 & 3.5 protons) (EC 1.6.5.3), encoded by (BD01_RS10695 and cdr) or (BD01_RS01915 and BD01_RS01910 and BD01_RS01900 and BD01_RS01920 and nuoI and BD01_RS01905 and BD01_RS01895).

Glutathione metabolism
- H2O + Cys-Gly <=> Glycine + L-Cysteine in the cytosol. L-cysteinylglycine dipeptidase (EC 3.4.11.1, 3.4.11.2, 3.4.11.23), encoded by map or pepQ or BD01_RS06105 or BD01_RS06105.
- L-Glutamate + Cys-Gly => H2O + GSH in the cytosol. glutathione gamma-glutamylaminopeptidase (EC 2.3.2.2, 3.4.19.13), no gene assigned.

Citrate cycle (TCA cycle)
- L-Malate <=> H2O + Fumarate in the cytosol. (S)-malate hydro-lyase (fumarate-forming) (EC 4.2.1.2), encoded by BD01_RS09255 and BD01_RS09250.
- CoA + Succinate + GTP => Phosphate + GDP + Succinyl-CoA in the cytosol. Succinate:CoA ligase (GDP-forming) (EC 6.2.1.4), no gene assigned.

Vitamin B6 metabolism
- H2O + 4-(Phosphonooxy)-threonine => Phosphate + 4-Hydroxy-L-threonine in the cytosol. O-Phospho-4-hydroxy-L-threonine phospho-lyase (adding water) (EC 4.2.3.1), encoded by thrC and thrC and BD01_RS10725.
- L-Glutamine + Glyceraldehyde3-phosphate + D-Ribulose5-phosphate => 3 H2O + Phosphate + Pyridoxal phosphate + L-Glutamate + H+ in the cytosol. Pyridoxal 5-phosphate synthase, encoded by pdxT or pdxS.

Glycerolipid metabolism
- ATP + Glycerol <=> ADP + H+ + Glycerol-3-phosphate in the cytosol. ATP:glycerol 3-phosphotransferase (EC 2.7.1.30), encoded by glpK.
- NAD + Glycerol <=> NADH + H+ + D-Glyceraldehyde in the cytosol. Glycerol:NAD+ oxidoreductase (EC 1.1.1.-, 1.1.1.1, 1.1.1.21), encoded by BD01_RS04290.

Central Metabolism
- CO2 + H+ + Succinyl-CoA + Reducedferredoxin <=> CoA + 2-Oxoglutarate + Oxidizedferredoxin in the cytosol. 2-oxoglutarate synthase (rev) (EC 1.2.7.3), encoded by (BD01_RS03805 and BD01_RS03830) or (BD01_RS03825 and BD01_RS03840) or (BD01_RS03810 and BD01_RS03835) or BD01_RS03800.

Channel-type facilitator
- H+ [extracellular space] + K+ [cytosol] <=> H+ [cytosol] + K+ [extracellular space]. potassium transport out via proton antiport (EC 2.A.37.-.-), encoded by BD01_RS01685 or BD01_RS06685.

Styrene degradation
- H2O + Acrylamide => NH3 + Acrylate in the cytosol. AMID5 (EC 3.5.1.4), encoded by BD01_RS09665 and BD01_RS05295.

Nucleotide Metabolism
- AMP + Triphosphate <=> ADP + PPi in the cytosol. adenylate kinase (Inorganic triphosphate), encoded by BD01_RS04615.

arsenic detoxification (mammals)
- Arsenite [cytosol] <=> Arsenite [extracellular space]. arsenite transporter via uniport, encoded by BD01_RS01350.

superpathway of histidine, purine, and pyrimidine biosynthesis
- S-Dihydroorotate + Ubiquinone-8 => Orotate + Ubiquinol-8 in the cytosol. (S)-dihydroorotate:quinone oxidoreductase (EC 1.3.3.1, 1.3.5.2), encoded by BD01_RS06795 and BD01_RS09530 and BD01_RS07470.

superpathway of purine nucleotides de novo biosynthesis II
- ATP + Formate + GAR => ADP + Phosphate + H+ + N-Formyl-GAR in the cytosol. glycinamide ribonucleotide transformylase (EC 2.1.2.-), encoded by purT.

Benzoate degradation
- H2O + NADP + Protocatechuate => NADPH + O2 + H+ + 4-Hydroxybenzoate in the cytosol. 4-hydroxybenzoate,NADPH:oxygen oxidoreductase (3-hydroxylating) (EC 1.14.13.2, 1.14.13.33), no gene assigned.
- H+ + Protocatechuate => CO2 + Catechol in the cytosol. 3,4-dihydroxybenzoate carboxy-lyase (catechol-forming) (EC 4.1.1.63), no gene assigned.

heptadecane biosynthesis
- ATP + ocdca + ACP => PPi + AMP + 2 H+ + Octadecanoyl-ACP in the cytosol. stearate-[acyl-carrier-protein] ligase (EC 6.2.1.20), no gene assigned.

Lipid A-core biosynthesis (E. coli K-12)
- 3 H+ + kdo2-lipid a + ADP-L-glycero-D-manno-heptose => ADP + heptosyl-kdo2-lipidA in the cytosol. heptosyltransferase I (LPS core synthesis) (EC 2.4.-.-), no gene assigned.
- ADP-L-glycero-D-manno-heptose + heptosyl-kdo2-lipidA => ADP + heptosyl-heptosyl-kdo2-lipidA in the cytosol. heptosyltransferase II (LPS core synthesis) (EC 2.-.-.-), no gene assigned.

Nitrogen metabolism
- H2O + CO2 => H+ + H2CO3 in the cytosol. carbonate hydro-lyase (carbon-dioxide-forming) (EC 4.2.1.1), no gene assigned.

Caffeine metabolism
- H2O + NADP + Formaldehyde + XAN => NADPH + O2 + H+ + 1-Methylxanthine in the cytosol. rxn07760 (EC 1.13.12.-), no gene assigned.
- H2O + NADP + Formaldehyde + 1-Methylxanthine => NADPH + O2 + H+ + Theophylline in the cytosol. rxn07766 (EC 1.13.12.-), no gene assigned.

beta-Alanine metabolism
- L-Glutamate + 3-Oxopropanoate => 2-Oxoglutarate + beta-Alanine in the cytosol. beta-alanine:2-oxoglutarate aminotransferase (EC 2.6.1.19, 2.6.1.55), no gene assigned.
- ATP + beta-Alanine + Pantoate => PPi + AMP + 2 H+ + PAN in the cytosol. (R)-Pantoate:beta-alanine ligase (AMP-forming) (EC 6.3.2.1), no gene assigned.

Sulfur metabolism
- H2O2 + Formaldehyde + H+ + H2S => H2O + O2 + MTTL in the cytosol. Methanethiol:oxygen oxidoreductase (EC 1.8.3.4), no gene assigned.

Valine, leucine, and isoleucine metabolism
- NAD + 2-Isopropylmalate => NADH + CO2 + 4MOP in the cytosol. 3-isopropylmalate dehydrogenase, no gene assigned.
- NADH + H+ + Dimethylacryloyl-CoA => NAD + Isovaleryl-CoA in the cytosol. acyl-CoA dehydrogenase (isovaleryl-CoA) (EC 1.3.99.10), no gene assigned.

D-Alanine metabolism
- ATP + 2 D-Alanine => ADP + Phosphate + H+ + Ala-Ala in the cytosol. D-AlanineD-Alanine ligase (ADP-forming) (EC 6.3.2.4), no gene assigned.

superpathway of (Kdo)2-lipid A biosynthesis
- D-Ribulose5-phosphate => D-Arabinose5-phosphate in the cytosol. D-arabinose-5-phosphate aldose-ketose-isomerase (EC 5.3.1.13), no gene assigned.

Proline Metabolism
- NADPH + L-Glutamate + 2 H+ => H2O + NADP + L-Glutamate5-semialdehyde in the cytosol. D1-pyrroline-5-carboxylate dehydrogenase, mitochondrial, no gene assigned.

Carbon fixation in photosynthetic organisms
- Phosphate + D-fructose-6-phosphate => H2O + Acetylphosphate + D-Erythrose4-phosphate in the cytosol. D-fructose-6-phosphate D-erythrose-4-phosphate-lyase (adding phosphate; acetyl-phosphate-forming) (EC 4.1.2.22), no gene assigned.

superpathway of branched chain amino acid biosynthesis
- NADPH + H+ + 2-Aceto-2-hydroxybutanoate => NADP + 2,3-Dihydroxy-3-methylvalerate in the cytosol. ketol-acid reductoisomerase (2-Acetolactate) (EC 1.1.1.86), no gene assigned.

Fatty acid synthesis
- 8 H2O + 16 NADP + 7 CO2 + 7 ACP + Octadecanoyl-ACP => 16 NADPH + 15 H+ + Acetoacetyl-ACP + 7 Malonyl-acyl-carrierprotein- in the cytosol. Fatty acid biosynthesis (n-C18:0), no gene assigned.

L-lysine biosynthesis I
- Pyruvate + L-Aspartate4-semialdehyde => 2 H2O + H+ + Dihydrodipicolinate in the cytosol. L-Aspartate-4-semialdehyde hydro-lyase (adding pyruvate and cyclizing) (EC 4.2.1.52), no gene assigned.

Biosynthesis of vancomycin group antibiotics
- CO2 + (S)-4-Hydroxymandelate => O2 + p-hydroxyphenylpyruvate in the cytosol. 4-hydroxyphenylpyruvate:oxygen oxidoreductase (decarboxylating) (EC 1.13.11.46), no gene assigned.

Teichoic acid biosynthesis
- Isopentenyldiphosphate + all-trans-Hexaprenyl diphosphate => PPi + H+ + all-trans-Heptaprenyl diphosphate in the cytosol. trans-hexaprenyltranstransferase (EC 2.5.1.-, 2.5.1.30), no gene assigned.

Threonine and Lysine Metabolism
- NADPH + NH3 + 2 H+ + tetrahydrodipicolinate => NADP + meso-2,6-Diaminopimelate in the cytosol. diaminopimelate dehydrogenase, no gene assigned.